Organism: Rattus norvegicus (translated from human by orthology)
Evidence: text mining, prediction, high-throughput screens or automatic expansion of pathway diagrams; not curated as such by hand

Text-mined or predicted regulation:
- E2f4 regulates transcription of [this gene product] [ARACNe-GTEx, HTRIdb, PAZAR, DoRothEA confidence D; PMID 17531812]
- Pax6 (Paired box protein Pax-6) induces transcription of [this gene product] [ExTRI, GEREDB; PMID 18628401]
- Transcription factors without a cited paper, each regulates transcription of [this gene product]: A0A8I5ZMQ8, A6IHU9, Egr1, Esr1, Fos, Hnf4a [PAZAR, DoRothEA confidence D]; Thap1 [ReMap, DoRothEA confidence D]; Zfp263 [ARACNe-GTEx, ENCODE-proximal, PAZAR, DoRothEA confidence D]

Target: Trim11
Identifier: B1H278
Protein name: E3 ubiquitin-protein ligase TRIM11